Organism: Amycolatopsis bartoniae. Proteins placed by automatic annotation (unreviewed entries).

Sub-pathway: XMP from IMP
Step 1 of 1: IMP dehydrogenase (EC 1.1.1.205). Genes: guaB (GCM10017566_72350, A0A8H9M8Z5)
  IMP + NAD(+) + H2O = XMP + NADH + H(+) [RHEA:11708]

Pathway: XMP biosynthesis via de novo pathway (purine metabolism) in Amycolatopsis bartoniae.
